Exchange reactions in Mus musculus
Subsystem of MMR (Mouse-GEM), a genome-scale metabolic model of Mus musculus. It holds 479 reactions.

Boundary reactions, extracellular, both ways: benzo[a]pyrene; naphthalene; aflatoxin B1; trichloroethene; bromobenzene; 7,12-dimethylbenz[a]anthracene; 4-(n-nitrosomethylamino)-1-(3-pyridyl)-1-butanone; 1-nitronaphthalene; 1,1-dichloroethylene; 1,2-dibromoethane; propanoate; butyrate; valeric acid; hexanoic acid; heptylic acid; octanoic acid; nonanoic acid; decanoic acid; undecylic acid; NEFA blood pool in; H2O; alanine; asparagine; glutamine; tyrosine; cysteine; arginine; glycine; proline; serine; aspartate; glutamate; Pi; NH3; sulfate; urate; Fe2+; HCO3-; H+; Na+; zinc; K+; Ca2+; choline; ethanolamine; glycerol; acetate; ornithine; sulfite; phospholipids extracellular pool; methylimidazoleacetic acid; 4-aminobutyrate; dopamine; noradrenaline; 5-hydroxy-L-tryptophan; adrenaline; Fe3+; D-aspartate; D-alanine; ethanol; 5-formyl-THF; PNP; H2S; 1-methylnicotinamide; thiamin-P; thiamin-PPP; heme; dihydroneopterin; biotin; biocytin; heparan sulfate proteoglycan; keratan sulfate I; keratan sulfate I, degradation product 1; keratan sulfate II (core 2-linked); keratan sulfate II (core 4-linked); chondroitin sulfate A (GalNAc4S-GlcA) proteoglycan; chondroitin sulfate B - dermatan sulfate (IdoA2S-GalNAc4S) proteoglycan; chondroitin sulfate C (GalNAc6S-GlcA) proteoglycan; chondroitin sulfate D (GlcNAc6S-GlcA2S) proteoglycan; chondroitin sulfate E (GalNAc4,6diS-GlcA) proteoglycan; hyaluronate; hyaluronan biosynthesis, precursor 1; de-Fuc form of PA6; PA6; n2m2nmasn; sialyl-Tn antigen; disialyl-T antigen; estradiol-17beta 3-glucuronide; LPL; sarcosine; acetoacetate; (R)-3-hydroxybutanoate; L-lactate; D-lactate; mannose; xylitol; nicotinate; riboflavin; pyridoxine; pantothenate; folate; retinol; iodide; nitrite; chloride; alpha-tocopherol; alpha-tocotrienol; gamma-tocopherol; gamma-tocotrienol; ITP; dITP; hemoglobin; ascorbate; thiamin; hydrogen-cyanide; homoserine; leukotriene F4; oxalate; chitin-component; lipoic acid; glucosamine; selenate; 2-acetyl-1-alkyl-sn-glycero-3-phosphocholine; 1-organyl-2-lyso-sn-glycero-3-phosphocholine; citrulline; D-xylose; glycophosphatidylinositol-(GPI)-anchored-protein-precursor; 10-formyl-THF; 10-formyl-THF-glu(5); 10-formyl-THF-glu(6); 10-formyl-THF-glu(7); fatty acid-retinol pool; 13-cis-retinoyl-glucuronide; 24R,25-dihyoxyvitamin D2; (24R)-24,25-dihydroxycalciol; 4-nitrocatechol; 25-hydroxyvitamin D2; calcidiol; 2-hydroxybutyrate; 2-methylcitrate; 3,4-dihydroxyphenylethyleneglycol; L-dopa; cGMP; L-3-amino-isobutanoate; D-3-amino-isobutanoate; 4-hydroxy-debrisoquine; 4-hydroxyphenylacetate; isocaproic-aldehyde; 4-hydroxy-tolbutamide; 4-nitrophenyl-sulfate.

Boundary reactions, extracellular, both ways: 4-pyridoxate; 5-alpha-dihydrotestosterone; 5alpha-dihydrotestosterone-glucuronide; 5alpha-dihydrotestosterone-sulfate; pentaglutamyl-folate(DHF); 5-hydroxy-omeprazole; 5-methyl-THF; pentaglutamyl-folate(THF); hexaglutamyl-folate(DHF); 6beta-hydroxytestosterone; hexaglutamyl-folate(THF); heptaglutamyl-folate(DHF); heptaglutamyl-folate(THF); L-arabitol; acetaldehyde; acetone; type III A glycolipid; type IIIAb; N-acetylglucosamine; acetylcholine; sialyl(1,3)-sialyl(2,6)-galactosylgloboside; sialyl(2,3)-sialyl(2,6)-galactosylgloboside; 3,8-LD1; disialylgalactosylgloboside; VI3NeuAc-nLc6Cer; adenine; adenosine; ADP; ADP-ribose-2-phosphate; etiocholan-3alpha-ol-17-one 3-glucuronide; 1-alkyl-2-lysoglycerol-3-phosphocholine; AKG; beta-alanine; aldosterone; AMP; androsterone; androsterone-glucuronide; antipyrine; alpha-pinene-oxide; (+)-alpha-pinene; 20alpha-hydroxy-4-pregnen-3-one; aquacob(III)alamin; L-arabinose; bilirubin-bisglucuronoside; bilirubin-monoglucuronoside; bilirubin; cAMP; beta-carotene; (-)-trans-carveol; calcitroic acid; cys-gly; cholate; glycocholate; taurocholate; glycochenodeoxycholate; taurochenodeoxycholate; cholesterol; citrate; CMP; CO; coumarin; creatine; cytosine; L-carnitine; cortisol; corticosterone; cytidine; deoxycytidine; deoxyadenosine; 5-deoxyadenosine; debrisoquin; deoxyguanosine; dehydroascorbic acid; dehydroepiandrosterone sulfate; dihydrofolate; digalactosylceramidesulfate; deoxyinosine; edaravone; 2,6-dimethylheptanoyl-carnitine; dopamine-3-O-sulfate; deoxyribose; deoxyuridine; aflatoxin B1-exo-8,9-epoxide; ebastine; hydroxylated-ebastine; estradiol-17beta; 16-glucuronide-estriol; estrone-glucuronide; estrone 3-sulfate; formate; III3Fuc-nLc6Cer; glycolipid; fucacgalfucgalacglcgalgluside heparan sulfate; IV3NeuAc,III3Fuc-nLc4Cer; IV3Neu5Ac,III4Fuc-Lc4Cer; fucfuc132galacglcgal14acglcgalgluside heparan sulfate; fucfucfucgalacglc13galacglcgal14acglcgalgluside heparan sulfate; fucfucfucgalacglcgal14acglcgalgluside heparan sulfate; lacto-N-fucopentaosyl-III-ceramide; fucgalfucgalacglcgalgluside heparan sulfate; fucosyl-galactosylgloboside; 6-deoxy-L-galactose; gal-glcnac-gal-globoside; galfuc12gal14acglcgalgluside heparan sulfate; galfucgalacglcgal14acglcgalgluside heparan sulfate; galgalfucfucgalacglcgalacglcgal14acglcgalgluside heparan sulfate; galgalgalthcrm heparan sulfate; globoside; GD1beta; (5-L-glutamyl)-L-amino acid; GD1c; GDP; betaine; glycerate; GMP; GP1c; GP1calpha; GQ1b; GQ1balpha; guanosine; GT1a; GSSG; GSH; GTP; guanine; H2O2; 4-hydroxy-17beta-estradiol; umbelliferone; 6-hydroxypaclitaxel; hypoxanthine; IDP; IMP; inositol; inosine; cystine; leukotriene A4; leukotriene B4; leukotriene C4; LTD4; leukotriene E4; limonene; maltose; maltotriose; methanol; L-metanephrine; 3-mercaptolactate-cysteine-disulfide; methylglyoxal; NAD+; NADP+; nicotinamide.

Boundary reactions, extracellular, both ways: nifedipine; hydroxy-nifedipine; NO; norepinephrine sulfate; O2-; 9-O-acetylated-GD3; 9-O-acetylated-GT3; hydroxide; omeprazole; (1R,2S)-naphthalene 1,2-oxide; [protein]-L-lysine; perillyl alcohol; phenylacetylglutamine; phylloquinone; progesterone; D-proline; prostaglandin D2; prostaglandin E1; prostaglandin E2; prostaglandin F2alpha; pyridoxamine; pyridoxal; ribitol; retinoate; retinoyl-glucuronide; (S)-3-sulfolactate; sphingosylphosphorylcholine; sphinganine-1-phosphate; sphingosine-1-phosphate; serotonin; starch structure 1; starch structure 2; succinate; sucrose; D-tagatose; taurine; paclitaxel; thiocyanate; THF; thymine; thymidine; thyroxine; tolbutamide; trehalose; triiodothyronine; reverse triiodthyronine; 3,5,3-triiodothyronine-4-sulfate; testosterone; testosterone glucuronide; testosterone sulfate; thiosulfate; thromboxane A2; tyramine-O-sulfate; UDP; UMP; uracil; urea; uridine; UTP; vitamin D2; vitamin D3; 12-hydroxydodecanoic acid; 14-hydroxytetradecanoic acid; 16-hydroxyhexadecanoic acid; 19-hydroxytestosterone; galactosylglycerol; maltodecaose; phenylacetylglycine; XTP; itaconate; estriol; etiocholanolone; D-ornithine; D-arginine; ADP-glucose; ADP-mannose; D-ribulose; creatinine; glucose-1,6-bisphosphate; hyodeoxycholate; glycodeoxycholate; L-iduronic acid; 4-nitrophenyl-phosphate; 5-L-gamma-glutamyl; agmatine; G00022; G00032; G00086; N-acetyl-D-mannosamine; orotate; pyridoxal-phosphate; spermine dialdehyde; xanthurenate; homovanillate; G00040; G00079; G00082; G00083; V3(NeuAc)2-Gb5Cer; n5m2masn; coproporphyrin I; coproporphyrin III; gpi_sig; dgpi_prot heparan sulfate; dem2emgacpail_prot heparan sulfate; glcnac-alpha-1,4-core 2; 3-deoxy-D-glycero-D-galacto-2-nonulosonic acid; eumelanin; core 5; core 7; core 8; mem2emgacpail_prot heparan sulfate; 4-hydroxyretinoic acid; m3gacpail_prot heparan sulfate; spermine; dolichol; glycogen; albumin; glycerone; sulfotaurolithocholate; lithocholate; carbonate; V3Fuc,III3Fuc-nLc6Cer; prostaglandin F1alpha; sulfoglycolithocholate; prostaglandin C1; type II B antigen; 20-hydroxy-arachidonate; prostaglandin E3; 3-keto-beta-D-galactose; FAD.

Boundary reactions, extracellular, enters the system: TAG-extraction; chylomicron; VLDL; HDL; LDL; chylomicron remnant; VLDL remnant; HDL remnant; LDL remnant; SMCFA-blood-pool; glucose; linoleate; linolenate; phytanic acid; histidine; isoleucine; leucine; lysine; methionine; phenylalanine; threonine; tryptophan; valine; O2; lactose; pyruvate; fructose; galactose; ADP-ribose; ribose; D-glucitol; L-pipecolate.

Boundary reactions, endoplasmic reticulum, leaves the system: chylomicron; VLDL; HDL; LDL.

Boundary reactions, extracellular, leaves the system: CO2; chylomicron remnant; VLDL remnant; HDL remnant; LDL remnant; NEFA blood pool out; 3-methyl-2-oxobutyrate; 2-oxo-3-methylvalerate; 4-methyl-2-oxopentanoate; dimethylglycine.

Boundary reactions, nucleus, enters the system: UppppU.

Boundary reactions, lysosome, both ways: cholesterol-ester pool.